Protoporphyrin-IX biosynthesis in Orrella marina

Class: Porphyrin-containing compound metabolism. Proteins placed by automatic annotation (unreviewed entries).

Sub-pathway: 5-aminolevulinate from L-glutamyl-tRNA(Glu)
Step 1 of 2: glutamyl-tRNA reductase (EC 1.2.1.70). Genes: hemA (DBV39_16340, A0A2R4XMK3)
  (S)-4-amino-5-oxopentanoate + tRNA(Glu) + NADP(+) = L-glutamyl-tRNA(Glu) + NADPH + H(+) [RHEA:12344]
Step 2 of 2: glutamate-1-semialdehyde 2,1-aminomutase (EC 5.4.3.8). Genes: hemL (DBV39_16980, A0A2R4XMW6)
  (S)-4-amino-5-oxopentanoate = 5-aminolevulinate [RHEA:14265]

Sub-pathway: coproporphyrinogen-III from 5-aminolevulinate
Step 1 of 4: porphobilinogen synthase (EC 4.2.1.24). Genes: DBV39_14005 (A0A2R4XLH4)
  2 5-aminolevulinate = porphobilinogen + 2 H2O + H(+) [RHEA:24064]
Step 2 of 4: hydroxymethylbilane synthase (EC 2.5.1.61). Genes: hemC (DBV39_03160, A0A2R4XGH8)
  4 porphobilinogen + H2O = hydroxymethylbilane + 4 NH4(+) [RHEA:13185]
Step 3 of 4: uroporphyrinogen-III synthase (EC 4.2.1.75). Genes: DBV39_03165 (A0A2R4XGD4)
  hydroxymethylbilane = uroporphyrinogen III + H2O [RHEA:18965]
Step 4 of 4: uroporphyrinogen decarboxylase (EC 4.1.1.37). Genes: hemE (DBV39_16455, A0A2R4XQ49)
  uroporphyrinogen III + 4 H(+) = coproporphyrinogen III + 4 CO2 [RHEA:19865]

Sub-pathway: protoporphyrinogen-IX from coproporphyrinogen-III (AdoMet route)
Step 1 of 1: coproporphyrinogen dehydrogenase (EC 1.3.98.3). Genes: hemN (DBV39_10655, A0A2R4XJX7)
  coproporphyrinogen III + 2 S-adenosyl-L-methionine = protoporphyrinogen IX + 2 5'-deoxyadenosine + 2 L-methionine + 2 CO2 [RHEA:15425]

Sub-pathway: protoporphyrinogen-IX from coproporphyrinogen-III (O2 route)
Step 1 of 1: coproporphyrinogen oxidase (EC 1.3.3.3). Genes: hemF (DBV39_01815, A0A2R4XFT2)
  coproporphyrinogen III + O2 + 2 H(+) = protoporphyrinogen IX + 2 CO2 + 2 H2O [RHEA:18257]

Sub-pathway: protoporphyrin-IX from protoporphyrinogen-IX
Step 1 of 1. Genes: DBV39_08545 (A0A2R4XJ24)
  protoporphyrinogen IX + 3 A = protoporphyrin IX + 3 AH2 [RHEA:62000]
